Organism: Eragrostis curvula
Source: MapMan bin assignment (PLAZA 5.0)

Genes assigned to this bin (2):
- EJB05_12911
- EJB05_22442

MapMan bin: Lipid metabolism > fatty acid biosynthesis > acetyl-CoA carboxylation > monomeric acetyl-CoA carboxylase
Identifier: 5.1.3.1
Parent bin: Lipid metabolism > fatty acid biosynthesis > acetyl-CoA carboxylation
